Tetrahydrofolate biosynthesis in Candidatus Bartonella washoeensis Sb944nv

Class: Cofactor biosynthesis. Proteins placed by automatic annotation (unreviewed entries).

Sub-pathway: 7,8-dihydrofolate from 2-amino-4-hydroxy-6-hydroxymethyl-7,8-dihydropteridine diphosphate and 4-aminobenzoate
Step 2 of 2: tetrahydrofolate synthase (EC 6.3.2.17); dihydrofolate synthase (EC 6.3.2.12). Genes: MCQ_00809 (J0YVY2)
  (6S)-5,6,7,8-tetrahydrofolyl-(gamma-L-Glu)(n) + L-glutamate + ATP = (6S)-5,6,7,8-tetrahydrofolyl-(gamma-L-Glu)(n+1) + ADP + phosphate + H(+) [RHEA:10580]
  7,8-dihydropteroate + L-glutamate + ATP = 7,8-dihydrofolate + ADP + phosphate + H(+) [RHEA:23584]
  10-formyltetrahydrofolyl-(gamma-L-Glu)(n) + L-glutamate + ATP = 10-formyltetrahydrofolyl-(gamma-L-Glu)(n+1) + ADP + phosphate + H(+) [RHEA:51904]
  (6R)-5,10-methylenetetrahydrofolyl-(gamma-L-Glu)(n) + L-glutamate + ATP = (6R)-5,10-methylenetetrahydrofolyl-(gamma-L-Glu)(n+1) + ADP + phosphate + H(+) [RHEA:51912]

Sub-pathway: 5,6,7,8-tetrahydrofolate from 7,8-dihydrofolate
Step 1 of 1: dihydrofolate reductase (EC 1.5.1.3). Genes: MCQ_00972 (J0Q1R2)
  (6S)-5,6,7,8-tetrahydrofolate + NADP(+) = 7,8-dihydrofolate + NADPH + H(+) [RHEA:15009]
